Organism: Legionella waltersii. Proteins placed by automatic annotation (unreviewed entries).

Member: thymidylate synthase (EC 2.1.1.45). Genes: thyA (Lwal_2094, A0A0W1A4W2)
  dUMP + (6R)-5,10-methylene-5,6,7,8-tetrahydrofolate = 7,8-dihydrofolate + dTMP [RHEA:12104]

Pathway: dTTP biosynthesis (pyrimidine metabolism) in Legionella waltersii.
